MapMan bin: Protein biosynthesis > translation initiation > Pre-Initiation Complex (PIC) module > eIF2 Met-tRNA binding factor activity > eIF2 Met-tRNA binding factor complex > component eIF2-beta
Species: Physcomitrium patens
Database: MapMan bin assignment (PLAZA 5.0)
Identifier: 17.4.1.2.1.2
Parent bin: Protein biosynthesis > translation initiation > Pre-Initiation Complex (PIC) module > eIF2 Met-tRNA binding factor activity > eIF2 Met-tRNA binding factor complex

Genes assigned to this bin (3):
- LOC112283288 (eukaryotic translation initiation factor 2 subunit beta)
- LOC112278435 (eukaryotic translation initiation factor 2 subunit beta)
- LOC112282382 (eukaryotic translation initiation factor 2 subunit beta)
